Terpenoid backbone biosynthesis - Candidatus Giovannonibacteria bacterium NC_groundwater_467_Ag_B-0.1um_47_26
KEGG pathway gbg00900
Organism: Candidatus Giovannonibacteria bacterium NC_groundwater_467_Ag_B-0.1um_47_26 (Prokaryotes > Bacteria > Bacteria incertae sedis > Bacteria candidate phyla)
Genes are placed on KEGG's reference pathway by orthology. The organism may not use every step.
Only part of this genome's gene assignments is listed here.
Class: Metabolism > Metabolism of terpenoids and polyketides

[Reactions]
trans,trans-Farnesyl diphosphate => di-trans,poly-cis-Undecaprenyl diphosphate. trans,trans-Farnesyl diphosphate + 8 Isopentenyl diphosphate <=> di-trans,poly-cis-Undecaprenyl diphosphate + 8 Diphosphate (R06447, EC 2.5.1.31). Catalysed by undecaprenyl diphosphate synthase: uppS (HYW15_01315).
